Phenylalanine, tyrosine and tryptophan biosynthesis - Phocoenobacter atlanticus
KEGG pathway patl00400
Organism: Phocoenobacter atlanticus (Prokaryotes > Bacteria > other Gammaproteobacteria > Phocoenobacter)
The steps and any description are KEGG's general ones. This genome's genes are matched to them by orthology.
Class: Metabolism > Amino acid metabolism

[Shikimate pathway, phosphoenolpyruvate + erythrose-4P => chorismate (module M00022, complete in this genome)]
1. Phosphoenolpyruvate + D-Erythrose 4-phosphate => 2-Dehydro-3-deoxy-D-arabino-heptonate 7-phosphate. Phosphoenolpyruvate + D-Erythrose 4-phosphate + H2O <=> 2-Dehydro-3-deoxy-D-arabino-heptonate 7-phosphate + Orthophosphate (R01826, EC 2.5.1.54). Catalysed by 3-deoxy-7-phosphoheptulonate synthase: aroG (KGI96_03015).
2. 2-Dehydro-3-deoxy-D-arabino-heptonate 7-phosphate => 3-Dehydroquinate. 2-Dehydro-3-deoxy-D-arabino-heptonate 7-phosphate <=> 3-Dehydroquinate + Orthophosphate (R03083, EC 4.2.3.4). Catalysed by 3-dehydroquinate synthase: aroB (KGI96_01695).
3. 3-Dehydroquinate <=> 3-Dehydroshikimate. 3-Dehydroquinate <=> 3-Dehydroshikimate + H2O (R03084, EC 4.2.1.10). Catalysed by 3-dehydroquinate dehydratase II: aroQ (KGI96_10515).
4. 3-Dehydroshikimate <=> Shikimate. Shikimate + NADP+ <=> 3-Dehydroshikimate + NADPH + H+ (R02413, EC 1.1.1.25). Catalysed by shikimate dehydrogenase: aroE (KGI96_02525).
5. Shikimate => Shikimate 3-phosphate. ATP + Shikimate <=> ADP + Shikimate 3-phosphate (R02412, EC 2.7.1.71). Catalysed by shikimate kinase: aroK (KGI96_01690).
6. Shikimate 3-phosphate <=> 5-O-(1-Carboxyvinyl)-3-phosphoshikimate. Phosphoenolpyruvate + Shikimate 3-phosphate <=> Orthophosphate + 5-O-(1-Carboxyvinyl)-3-phosphoshikimate (R03460, EC 2.5.1.19). Catalysed by 3-phosphoshikimate 1-carboxyvinyltransferase: aroA (KGI96_03040).
7. 5-O-(1-Carboxyvinyl)-3-phosphoshikimate => Chorismate. 5-O-(1-Carboxyvinyl)-3-phosphoshikimate <=> Chorismate + Orthophosphate (R01714, EC 4.2.3.5). Catalysed by chorismate synthase: aroC (KGI96_04750).

[Phenylalanine biosynthesis, chorismate => phenylpyruvate => phenylalanine (module M00024, partly present)]
1. Chorismate <=> Prephenate (R01715, EC 5.4.99.5). Catalysed by chorismate mutase / prephenate dehydratase: KGI96_05245; chorismate mutase / prephenate dehydrogenase: tyrA (KGI96_00075).
2. Prephenate => Phenylpyruvate. Prephenate <=> Phenylpyruvate + H2O + CO2 (R01373, EC 4.2.1.51). Catalysed by chorismate mutase / prephenate dehydratase: KGI96_05245.
3. Phenylpyruvate <=> L-Phenylalanine. L-Phenylalanine + 2-Oxoglutarate <=> Phenylpyruvate + L-Glutamate (R00694, EC 2.6.1.1). Catalysed by aspartate aminotransferase: KGI96_04190.

[Tyrosine biosynthesis, chorismate => HPP => tyrosine (module M00025, partly present)]
1. Chorismate <=> Prephenate. Reaction R01715 (KGI96_05245, tyrA), as in step 1 of module M00024.
2. Prephenate <=> 3-(4-Hydroxyphenyl)pyruvate. Prephenate + NAD+ <=> 3-(4-Hydroxyphenyl)pyruvate + CO2 + NADH + H+ (R01728, EC 1.3.1.12). Catalysed by chorismate mutase / prephenate dehydrogenase: tyrA.
3. 3-(4-Hydroxyphenyl)pyruvate <=> L-Tyrosine. L-Tyrosine + 2-Oxoglutarate <=> 3-(4-Hydroxyphenyl)pyruvate + L-Glutamate (R00734, EC 2.6.1.1). Catalysed by aspartate aminotransferase: KGI96_04190.

[Further reactions]
* L-Arogenate => L-Phenylalanine. L-Arogenate <=> L-Phenylalanine + H2O + CO2 (R00691, EC 4.2.1.51). Catalysed by chorismate mutase / prephenate dehydratase: KGI96_05245.

[Modules complete in this genome]
* Shikimate pathway, phosphoenolpyruvate + erythrose-4P => chorismate (M00022)
